EMBL GEMs Acetobacterium woodii DSM 1030: Fatty acid activation
Organism: Acetobacterium woodii DSM 1030
5 reactions and 2 genes.
The model file names no subsystems; reactions are grouped by the subsystem or pathway that their identifiers have in BiGG, VMH, KEGG or MetaCyc, so a group may be only a fragment of its pathway.

reaction | equation | compartment | EC | gene rule | PMID
FACOAL160: Fatty acid  CoA ligase  hexadecanoate | ATP + CoA + Hexadecanoate (n-C16:0) => AMP + Palmitoyl-CoA (n-C16:0CoA) + Diphosphate | cytosol | 6.2.1.3 | WP_041668835.1 or WP_083837867.1 | -
FACOAL161: Fatty acid  CoA ligase  hexadecenoate | ATP + CoA + Hexadecenoate (n-C16:1) => AMP + Hexadecenoyl-CoA (n-C16:1CoA) + Diphosphate | cytosol | - | WP_041668835.1 or WP_083837867.1 | -
FACOAL180: Fatty acid  CoA ligase  octadecanoate | ATP + CoA + Octadecanoate (n-C18:0) => AMP + Diphosphate + Stearoyl-CoA (n-C18:0CoA) | cytosol | 6.2.1.3 | WP_041668835.1 | -
FACOAL181: Fatty acid  CoA ligase  octadecenoate | ATP + CoA + Octadecenoate (n-C18:1) => AMP + Octadecenoyl-CoA (n-C18:1CoA) + Diphosphate | cytosol | - | WP_041668835.1 or WP_083837867.1 | -
FACOAL80: Fatty-acid--CoA ligase (octanoate) | ATP + CoA + Octanoate (n-C8:0) => AMP + Octanoyl-CoA (n-C8:0CoA) + Diphosphate | cytosol | 6.2.1.3 | WP_041668835.1 | -